TRNA-queuosine biosynthesis in Dickeya aquatica

Class: tRNA modification. Proteins placed by automatic annotation (unreviewed entries).

Member: preQ1 synthase (EC 1.7.1.13). Genes: queF (DAQ1742_00896, A0A375A7R7)
  7-aminomethyl-7-carbaguanine + 2 NADP(+) = 7-cyano-7-carbaguanine + 2 NADPH + 3 H(+) [RHEA:13409]
Member: tRNA-guanosine(34) preQ1 transglycosylase (EC 2.4.2.29). Genes: tgt (DAQ1742_03241, A0A375ADA0)
  7-aminomethyl-7-carbaguanine + guanosine(34) in tRNA = 7-aminomethyl-7-carbaguanosine(34) in tRNA + guanine [RHEA:24104]
Member: S-adenosylmethionine:tRNA ribosyltransferase-isomerase (EC 2.4.99.17). Genes: queA (DAQ1742_03242, A0A375AD82)
  7-aminomethyl-7-carbaguanosine(34) in tRNA + S-adenosyl-L-methionine = epoxyqueuosine(34) in tRNA + adenine + L-methionine + 2 H(+) [RHEA:32155]
Member: epoxyqueuosine reductase (EC 1.17.99.6). Genes: queG (DAQ1742_03950, A0A375AF69)
  epoxyqueuosine(34) in tRNA + AH2 = queuosine(34) in tRNA + A + H2O [RHEA:32159]
